Organism: Erwinia psidii. Proteins placed by automatic annotation (unreviewed entries).

Sub-pathway: protein N(6)-(lipoyl)lysine from octanoyl-[acyl-carrier-protein]
Step 1 of 2: lipoyl(octanoyl) transferase (EC 2.3.1.181). Genes: lipB (EB241_14830, A0A3N6UXF0)
  octanoyl-[ACP] + L-lysyl-[protein] = N(6)-octanoyl-L-lysyl-[protein] + holo-[ACP] + H(+) [RHEA:17665]
Step 2 of 2: lipoyl synthase (EC 2.8.1.8). Genes: lipA (EB241_14835, A0A3N6SIU5)
  [[Fe-S] cluster scaffold protein carrying a second [4Fe-4S](2+) cluster] + N(6)-octanoyl-L-lysyl-[protein] + 2 oxidized [2Fe-2S]-[ferredoxin] + 2 S-adenosyl-L-methionine + 4 H(+) = [[Fe-S] cluster scaffold protein] + N(6)-[(R)-dihydrolipoyl]-L-lysyl-[protein] + 4 Fe(3+) + 2 hydrogen sulfide + 2 5'-deoxyadenosine + 2 L-methionine + 2 reduced [2Fe-2S]-[ferredoxin] [RHEA:16585]

Pathway: protein lipoylation via endogenous pathway (protein modification) in Erwinia psidii.
